# Aminobenzoate degradation - Rothia kristinae
KEGG pathway rkr00627
Organism: Rothia kristinae (Prokaryotes > Bacteria > Actinomycetota > Rothia)
Genes are placed on KEGG's reference pathway by orthology. The organism may not use every step.
Class: Metabolism > Xenobiotics biodegradation and metabolism

Reactions
Benzoyl phosphate => Benzoate. Benzoyl phosphate + H2O <=> Benzoate + Orthophosphate (R01421, EC 3.6.1.7). Catalysed by acylphosphatase: I6G21_02540.
Phenol => Catechol. Phenol + Oxygen + NADPH + H+ <=> Catechol + NADP+ + H2O (R00815, EC 1.14.13.7). Catalysed by phenol 2-monooxygenase (NADPH): I6G21_04640.
Crotonoyl-CoA => (S)-3-Hydroxybutanoyl-CoA. (S)-3-Hydroxybutanoyl-CoA <=> Crotonoyl-CoA + H2O (R03026, EC 4.2.1.17). Catalysed by enoyl-CoA hydratase: I6G21_05120.
